# Vesicle trafficking > post-Golgi trafficking > vesicle tethering > RAB-GTPase membrane association > RAB-GDI displacement factor (GDF) activities > A-class Rab-GDF protein

Organism: Hordeum vulgare
Source: MapMan bin assignment (PLAZA 5.0)

Genes assigned to this bin (1):
- Horvu_MOREX_1H01G466500

Identifier: 22.3.4.4.3.1
Parent bin: Vesicle trafficking > post-Golgi trafficking > vesicle tethering > RAB-GTPase membrane association > RAB-GDI displacement factor (GDF) activities
